Vesicle trafficking > post-Golgi trafficking > vesicle tethering > RAB5-RAB7-dependent pathway > RAB5 canonical effector (EREX)
Avicennia marina, MapMan bin assignment (PLAZA 5.0)

Identifier: 22.3.4.5.3
Parent bin: Vesicle trafficking > post-Golgi trafficking > vesicle tethering > RAB5-RAB7-dependent pathway

Genes assigned to this bin (2):
- MSTRG.11149
- MSTRG.26013
